Organism: Marinomonas alcarazii. Proteins placed by automatic annotation (unreviewed entries).

Sub-pathway: protein N(6)-(lipoyl)lysine from lipoate
Step 1 of 2: lipoate--protein ligase (EC 6.3.1.20). Genes: DFP75_10820 (A0A318UVR8)
  L-lysyl-[lipoyl-carrier protein] + (R)-lipoate + ATP = N(6)-[(R)-lipoyl]-L-lysyl-[lipoyl-carrier protein] + AMP + diphosphate + H(+) [RHEA:49288]

Pathway: protein lipoylation via exogenous pathway (protein modification) in Marinomonas alcarazii.
